Lipid metabolism > sphingolipid biosynthesis > sphingoid long-chain base phosphate phosphatase
Schrenkiella parvula, MapMan bin assignment (PLAZA 5.0)

Identifier: 5.4.9
Parent bin: Lipid metabolism > sphingolipid biosynthesis

Genes assigned to this bin (1):
- Sp5g04380
